Methylglyoxal degradation in Tachuris rubrigastra

Class: Secondary metabolite metabolism. Proteins placed by automatic annotation (unreviewed entries).

Sub-pathway: (R)-lactate from methylglyoxal
Step 1 of 2: lactoylglutathione lyase (EC 4.4.1.5). Genes: Glo1 (TACRUB_R09873, A0A7K4W399)
  (R)-S-lactoylglutathione = methylglyoxal + glutathione [RHEA:19069]
